AGORA2 Paeniclostridium sordellii UMC4404: Pyrimidine catabolism
Organism: Paeniclostridium sordellii UMC4404
12 reactions and 13 genes.
Reactions are grouped by the subsystem they have in other AGORA2 strains.

1. Cytosine Deaminase (CSND), EC 3.5.4.1
   cytosine + H2O + H+ → Ammonium + uracil  (cytoplasm)
   Genes: Paeniclostridium_sordellii_UMC4404__.RAST.CDS.802 or Paeniclostridium_sordellii_UMC4404__.RAST.CDS.1748

2. Pyrimidine-Nucleoside Phosphorylase (Uracil) (PYNP2r), EC 2.4.2.2, 2.4.2.3
   phosphate + Uridine ⇌ alpha-D-Ribose 1-phosphate + uracil  (cytoplasm)
   Genes: Paeniclostridium_sordellii_UMC4404__.RAST.CDS.1724 or Paeniclostridium_sordellii_UMC4404__.RAST.CDS.2371 or Paeniclostridium_sordellii_UMC4404__.RAST.CDS.789 or Paeniclostridium_sordellii_UMC4404__.RAST.CDS.1275

3. pyrimidine nucleoside phosphorylase cytosine (PYNP1r), EC 2.4.2.2
   cytosine + alpha-D-Ribose 1-phosphate ⇌ Cytidine + phosphate  (cytoplasm)
   Genes: Paeniclostridium_sordellii_UMC4404__.RAST.CDS.2371 or Paeniclostridium_sordellii_UMC4404__.RAST.CDS.1724

4. Cytidine Deaminase (CYTD), EC 3.5.4.5
   Cytidine + H2O + H+ → Ammonium + Uridine  (cytoplasm)
   Genes: Paeniclostridium_sordellii_UMC4404__.RAST.CDS.285

5. DCMP Deaminase (DCMPDA), EC 3.5.4.12
   dCMP + H2O + H+ ⇌ dUMP + Ammonium  (cytoplasm)
   Genes: Paeniclostridium_sordellii_UMC4404__.RAST.CDS.1754

6. 5-Nucleotidase (dUMP) (NTD1), EC 3.1.3.5, 3.1.3.89
   dUMP + H2O → Deoxyuridine + phosphate  (cytoplasm)
   Genes: Paeniclostridium_sordellii_UMC4404__.RAST.CDS.1755

7. Deoxycytidine Deaminase (DCYTD), EC 3.5.4.5
   Deoxycytidine + H2O + H+ → Deoxyuridine + Ammonium  (cytoplasm)
   Genes: Paeniclostridium_sordellii_UMC4404__.RAST.CDS.285

8. Dihydropyrimidinase (5, 6-Dihydrouracil) (DHPM1), EC 3.5.2.2
   5,6-dihydrouracil + H2O → N-carbamoyl-beta-alaninate + H+  (cytoplasm)
   Genes: Paeniclostridium_sordellii_UMC4404__.RAST.CDS.2781

9. Dihydropyrimidinase (Dihydrothymine) (DHPM2), EC 3.5.2.2
   5,6-dihydrothymine + H2O → 3-Ureidoisobutyrate + H+  (cytoplasm)
   Genes: Paeniclostridium_sordellii_UMC4404__.RAST.CDS.2781

10. DUTP Diphosphatase (DUTPDP), EC 3.6.1.-, 3.6.1.23, 3.6.1.9
   dUTP + H2O → dUMP + H+ + Diphosphate  (cytoplasm)
   Genes: Paeniclostridium_sordellii_UMC4404__.RAST.CDS.1205 or Paeniclostridium_sordellii_UMC4404__.RAST.CDS.3067

11. 5-Methylcytosine aminohydrolase (MCSNAH1r), EC 3.5.4.1
   5-Methylcytosine + H2O + H+ → Ammonium + Thymine  (cytoplasm)
   Genes: Paeniclostridium_sordellii_UMC4404__.RAST.CDS.1748 or Paeniclostridium_sordellii_UMC4404__.RAST.CDS.802

12. P1,P4-Bis(5-nucleosyl)-tetraphosphate nucleotidohydrolase (UP4GH), EC 3.6.1.17
   H2O + P1,P4-Bis(5-uridyl) tetraphosphate; UppppU ⇌ 2 H+ + UMP + UTP  (cytoplasm)
   Genes: Paeniclostridium_sordellii_UMC4404__.RAST.CDS.276

Genes: Paeniclostridium_sordellii_UMC4404__.RAST.CDS.802, Paeniclostridium_sordellii_UMC4404__.RAST.CDS.1748, Paeniclostridium_sordellii_UMC4404__.RAST.CDS.285, Paeniclostridium_sordellii_UMC4404__.RAST.CDS.1754, Paeniclostridium_sordellii_UMC4404__.RAST.CDS.2781, Paeniclostridium_sordellii_UMC4404__.RAST.CDS.1205, Paeniclostridium_sordellii_UMC4404__.RAST.CDS.3067, Paeniclostridium_sordellii_UMC4404__.RAST.CDS.1755, Paeniclostridium_sordellii_UMC4404__.RAST.CDS.2371, Paeniclostridium_sordellii_UMC4404__.RAST.CDS.1724, Paeniclostridium_sordellii_UMC4404__.RAST.CDS.789, Paeniclostridium_sordellii_UMC4404__.RAST.CDS.1275, Paeniclostridium_sordellii_UMC4404__.RAST.CDS.276